Urate degradation in Phtheirospermum japonicum

Class: Purine metabolism. Proteins placed by automatic annotation (unreviewed entries).

Sub-pathway: (S)-allantoin from urate
Step 1 of 3: factor independent urate hydroxylase (EC 1.7.3.3). Genes: PHJA_000317900 (A0A830B4F5)
  urate + O2 + H2O = 5-hydroxyisourate + H2O2 [RHEA:21368]
